Pathway: Nucleocytoplasmic transport - Cercospora beticola
KEGG pathway cbet03013
Organism: Cercospora beticola (Eukaryotes > Fungi > Ascomycetes > Dothideomycetes)
Genes are placed on KEGG's reference pathway by orthology. The organism may not use every step.
Class: Genetic Information Processing > Translation

[Genes]
- CB0940_01201: hypothetical protein [K18723]
- CB0940_00324: ATP-dependent RNA helicase DBP5 [K18655; EC 5.6.2.7]
- CB0940_04971: Nucleoporin GLE2 [K14298]
- CB0940_08263: Nucleoporin [K14297]
- CB0940_00066: Ran GTPase-activating protein 1 [K14319]
- CB0940_05219: SUMO-conjugating enzyme ubc9 [K10577]
- CB0940_00165: Protein transport protein sec13 [K14004]
- CB0940_01369: Nucleoporin NUP84 [K14301]
- CB0940_05201: Nucleoporin [K14300]
- CB0940_03969: Nucleoporin SEH1 [K14299]
- CB0940_07592: Nucleoporin NSP1 [K14306]
- CB0940_06843: Nucleoporin NUP49 [K14307]
- CB0940_03314: Nucleoporin NUP57 [K14308]
- CB0940_02894: Nucleoporin [K14310]
- CB0940_00867: Nucleoporin [K14311]
- CB0940_03976: Nucleoporin [K14312]
- CB0940_06341: Nucleoporin NIC96 [K14309]
- CB0940_04807: Nucleoporin NDC1 [K14315]
- CB0940_05772: Nucleoporin [K18725]
- CB0940_09825: Nucleoporin POM34 [K18724]
- CB0940_03612: Nucleoporin POM33 [K20724]
- CB0940_08100: Protein MLP1 [K09291]
- CB0940_02790: Importin subunit alpha-1 [K15042]
- CB0940_03381: Importin subunit beta-1 [K14293]
- CB0940_03469: Importin subunit beta-2 [K18752]
- CB0940_03930: hypotheticalsprotein [K15436]
- CB0940_01438: putative importin subunit beta-4 [K20221]
- CB0940_05689: Importin subunit beta-3 [K20222]
- CB0940_06652: putative importin [K20223]
- CB0940_07358: Importin subunit beta-5 [K20224]
- CB0940_04773: Importin beta-like protein [K25201]
- CB0940_04862: Exportin-1 [K14290]
- CB0940_02869: Importin alpha re-exporter [K18423]
- CB0940_01071: Exportin-T [K14288]
- CB0940_05563: Protein MSN5 [K14289]
- CB0940_07894: GTP-binding nuclear protein GSP1/Ran [K07936]
- CB0940_01355: Elongation factor 1-alpha [K03231]
- CB0940_09860: Nuclear cap-binding protein subunit 1 [K12882]
- CB0940_08971: Nuclear cap-binding protein subunit 2 [K12883]
- CB0940_06821: 60S ribosomal export protein NMD3 [K07562]
- CB0940_07559: RNA-binding protein 8A [K12876]
- CB0940_00814: Protein mago nashi [K12877]
- CB0940_09465: ATP-dependent RNA helicase fal1 [K13025; EC 5.6.2.7]
- CB0940_02956: hypothetical protein [K14324]
- CB0940_07044: hypothetical protein [K12881]
- CB0940_08127: hypothetical protein [K12881]
- CB0940_00339: Regulator of nonsense transcripts 1 [K14326; EC 5.6.2.5, 5.6.2.3]
- CB0940_03779: Regulator of nonsense transcripts UPF2 [K14327]
- CB0940_07394: hypothetical protein [K14328]
- CB0940_04661: mRNA export factor mex67 [K14284]
- CB0940_11536: hypothetical protein [K14285]
- CB0940_01515: ATP-dependent RNA helicase SUB2 [K12812; EC 5.6.2.7]
- CB0940_01516: ATP-dependent RNA helicase sub2 [K12812; EC 5.6.2.7]
- CB0940_10810: hypothetical protein [K14294]
- CB0940_06001: THO complex subunit 1 [K12878]
- CB0940_09728: THO complex subunit 2 [K12879]
- CB0940_11013: putative THOC5 family protein [K13174]
- CB0940_00282: putative WD repeat-containing protein [K12880]
